Organism: Mus musculus (translated from human by orthology)

Regulation collected from pathway and interaction resources:
- Foxp3 (Forkhead box protein P3) regulates transcription of [this gene product] [HTRIdb; PMID 20554955]
- Binding partners, no direction known: Upf1 [HINT, IntAct; PMID 33961781, 35271311]

Target: FAM120A
Identifier: Q6A0A9
Protein name: Constitutive coactivator of PPAR-gamma-like protein 1